Glycolysis in Streptomyces mesophilus

Class: Carbohydrate degradation. Proteins placed by automatic annotation (unreviewed entries).

Sub-pathway: D-glyceraldehyde 3-phosphate and glycerone phosphate from D-glucose
Step 2 of 4: glucose-6-phosphate isomerase (EC 5.3.1.9). Genes: pgi (G6045_20905, A0A6G4XN26)
  alpha-D-glucose 6-phosphate = beta-D-fructose 6-phosphate [RHEA:11816]
Step 3 of 4: diphosphate--fructose-6-phosphate 1-phosphotransferase (EC 2.7.1.90). Genes: pfp (G6045_19575, A0A6G4XKZ1)
  beta-D-fructose 6-phosphate + diphosphate = beta-D-fructose 1,6-bisphosphate + phosphate + H(+) [RHEA:13613]
Step 3 of 4: 6-phosphofructokinase (EC 2.7.1.11). Genes: pfkA (G6045_10860, A0A6G4XHH6), pfkA (G6045_24190, A0A6G4XPV2)
  beta-D-fructose 6-phosphate + ATP = beta-D-fructose 1,6-bisphosphate + ADP + H(+) [RHEA:16109]
Step 4 of 4: fructose-bisphosphate aldolase (EC 4.1.2.13). Genes: fbaA (G6045_19200, A0A6G4XJM7)
  beta-D-fructose 1,6-bisphosphate = D-glyceraldehyde 3-phosphate + dihydroxyacetone phosphate [RHEA:14729]

Sub-pathway: D-glyceraldehyde 3-phosphate from glycerone phosphate
Step 1 of 1: triose-phosphate isomerase (EC 5.3.1.1). Genes: tpiA (G6045_20925, A0A6G4XL06)
  D-glyceraldehyde 3-phosphate = dihydroxyacetone phosphate [RHEA:18585]

Sub-pathway: pyruvate from D-glyceraldehyde 3-phosphate
Step 2 of 5: phosphoglycerate kinase (EC 2.7.2.3). Genes: pgk (G6045_20930, A0A6G4XKL6)
  (2R)-3-phosphoglycerate + ATP = (2R)-3-phospho-glyceroyl phosphate + ADP [RHEA:14801]
Step 3 of 5: phosphoglycerate mutase (2,3-diphosphoglycerate-dependent) (EC 5.4.2.11); phosphoglycerate mutase (2,3-diphosphoglycerate-independent) (EC 5.4.2.12). Genes: gpmA (G6045_06385, A0A6G4XEP3)
  (2R)-2-phosphoglycerate = (2R)-3-phosphoglycerate [RHEA:15901]
Step 4 of 5: phosphopyruvate hydratase (EC 4.2.1.11). Genes: eno (G6045_19850, A0A6G4XK20), eno (G6045_35080, A0A6G4XTE7)
  (2R)-2-phosphoglycerate = phosphoenolpyruvate + H2O [RHEA:10164]
Step 5 of 5: pyruvate kinase (EC 2.7.1.40). Genes: pyk (G6045_10845, A0A6G4XHP4), pyk (G6045_24890, A0A6G4XMQ7)
  pyruvate + ATP = phosphoenolpyruvate + ADP + H(+) [RHEA:18157]
